Adenosylcobalamin biosynthesis in Croceibacterium mercuriale

Class: Cofactor biosynthesis. Proteins placed by automatic annotation (unreviewed entries).

Sub-pathway: adenosylcobalamin from cob(II)yrinate a,c-diamide
Step 2 of 7: corrinoid adenosyltransferase (EC 2.5.1.17). Genes: PK98_07515 (A0A0B2C3V8)
  2 cob(II)alamin + reduced [electron-transfer flavoprotein] + 2 ATP = 2 adenosylcob(III)alamin + 2 triphosphate + oxidized [electron-transfer flavoprotein] + 3 H(+) [RHEA:28671]
  2 cob(II)yrinate a,c diamide + reduced [electron-transfer flavoprotein] + 2 ATP = 2 adenosylcob(III)yrinate a,c-diamide + 2 triphosphate + oxidized [electron-transfer flavoprotein] + 3 H(+) [RHEA:11528]
